Lipid A biosynthesis in Luteipulveratus mongoliensis MN07-A0370

Genome GCF_001190945.1 (Actinomycetota); 1 of 9 orthologous groups present.

- LpxP, Palmitoleoyl-ACP: Kdo2-lipid-IV acyltransferase (COG1560; EC 2.3.1.242): VV02_RS15000 (WP_052592708.1, 305 aa)
Not found in this genome: LpxA (COG1043), LpxC (COG0774), LpxD (COG1044), LpxB (COG0763), LpxK (COG1663), KdsA (COG2877), KdsB (COG1212), KdtA (COG1519)
